EMBL GEMs Hyphomicrobium nitrativorans NL23: Glyoxylate Metabolism
Organism: Hyphomicrobium nitrativorans NL23
3 reactions and 2 genes.
The model file names no subsystems; reactions are grouped by the subsystem or pathway that their identifiers have in BiGG, VMH, KEGG or MetaCyc, so a group may be only a fragment of its pathway.

1. Glycerate kinase (GLYCK), EC 2.7.1.31
   ATP + (R)-Glycerate → 3-Phospho-D-glycerate + ADP + H+  (cytosol)
   Genes: WP_023788611.1

2. Glycolate dehydrogenase (NAD) (GLYCLTDx), EC 1.1.1.79
   Glyoxylate + H+ + Nicotinamide adenine dinucleotide - reduced → Glycolate + Nicotinamide adenine dinucleotide  (cytosol)
   Genes: WP_023786667.1

3. Glycolate dehydrogenase (NADP) (GLYCLTDy), EC 1.1.1.79
   Glyoxylate + H+ + Nicotinamide adenine dinucleotide phosphate - reduced → Glycolate + Nicotinamide adenine dinucleotide phosphate  (cytosol)
   Genes: WP_023786667.1

Genes: WP_023788611.1, WP_023786667.1